# Virion - Ebolavirus, Lyssavirus and Morbillivirus - Tribolium castaneum (red flour beetle)
KEGG pathway tca03265
Organism: Tribolium castaneum (red flour beetle) (Eukaryotes > Animals > Insects > Coleoptera)
Derived from the reference map by orthology, which does not show that the pathway is active here.
Class: Genetic Information Processing > Information processing in viruses

Genes:
- Npc1a (655972): Niemann-Pick C1 protein [K12385]
- 655554: Niemann-Pick C1 protein [K12385]
- 659202: protein patched homolog 1-like [K12385]
- Fas2 (664545): fasciclin-2 [K06491]
